A KEGG organism pathway
Organism: Chlamydia poikilotherma (Prokaryotes > Bacteria > Chlamydiota > Chlamydia)
The steps and any description are KEGG's general ones. This genome's genes are matched to them by orthology.

[Reaction sequence 1 (genes listed for only part of it)]
1) CO2 + D-Ribulose 1,5-bisphosphate => 3-Phospho-D-glycerate. Reaction R00024. No gene is listed for this step.
2) 3-Phospho-D-glycerate => 3-Phospho-D-glyceroyl phosphate. ATP + 3-Phospho-D-glycerate <=> ADP + 3-Phospho-D-glyceroyl phosphate (R01512, EC 2.7.2.3). Catalysed by phosphoglycerate kinase: pgk (C834K_0069).
3) 3-Phospho-D-glyceroyl phosphate => D-Glyceraldehyde 3-phosphate. D-Glyceraldehyde 3-phosphate + Orthophosphate + NAD+ <=> 3-Phospho-D-glyceroyl phosphate + NADH + H+ (R01061, EC 1.2.1.12). Catalysed by glyceraldehyde 3-phosphate dehydrogenase (phosphorylating): gap1 (C834K_0123).
4) D-Glyceraldehyde 3-phosphate <=> Glycerone phosphate (R01015, EC 5.3.1.1). Catalysed by triosephosphate isomerase (TIM): pgk_tpi (C834K_0334).
5) D-Glyceraldehyde 3-phosphate + Glycerone phosphate => D-Fructose 1,6-bisphosphate. D-Fructose 1,6-bisphosphate <=> Glycerone phosphate + D-Glyceraldehyde 3-phosphate (R01068, EC 4.1.2.13). Catalysed by fructose-bisphosphate aldolase, class I: fbaB (C834K_0524).
6) D-Fructose 1,6-bisphosphate => D-Fructose 6-phosphate. Reaction R00762. No gene is listed for this step.
7) D-Fructose 6-phosphate + D-Glyceraldehyde 3-phosphate <=> D-Erythrose 4-phosphate + D-Xylulose 5-phosphate (R01067, EC 2.2.1.1). Catalysed by transketolase: tktB (C834K_0896).
8) D-Erythrose 4-phosphate + Glycerone phosphate => Sedoheptulose 1,7-bisphosphate. Sedoheptulose 1,7-bisphosphate <=> Glycerone phosphate + D-Erythrose 4-phosphate (R01829, EC 4.1.2.13). Catalysed by fructose-bisphosphate aldolase, class I: fbaB.
9) From the product of step 7: D-Erythrose 4-phosphate + D-Fructose 6-phosphate => Sedoheptulose 7-phosphate + D-Glyceraldehyde 3-phosphate. Sedoheptulose 7-phosphate + D-Glyceraldehyde 3-phosphate <=> D-Erythrose 4-phosphate + D-Fructose 6-phosphate (R08575, EC 2.2.1.2). Catalysed by transaldolase: talA (C834K_0709).
10) From the product of step 8: Sedoheptulose 1,7-bisphosphate => Sedoheptulose 7-phosphate. Reaction R01845. No gene is listed for this step.
11) Sedoheptulose 7-phosphate + D-Glyceraldehyde 3-phosphate <=> D-Ribose 5-phosphate + D-Xylulose 5-phosphate (R01641, EC 2.2.1.1). Catalysed by transketolase: tktB.
12) D-Ribose 5-phosphate <=> D-Ribulose 5-phosphate (R01056, EC 5.3.1.6). Catalysed by ribose 5-phosphate isomerase A: rpiA (C834K_0650).
13) From the product of step 11: D-Xylulose 5-phosphate => D-Ribulose 5-phosphate. D-Ribulose 5-phosphate <=> D-Xylulose 5-phosphate (R01529, EC 5.1.3.1). Catalysed by ribulose-phosphate 3-epimerase: rpe (C834K_0579).
14) D-Ribulose 5-phosphate => D-Ribulose 1,5-bisphosphate. Reaction R01523. No gene is listed for this step.

[Further reactions]
  Oxaloacetate => (S)-Malate. (S)-Malate + NAD+ <=> Oxaloacetate + NADH + H+ (R00342, EC 1.1.1.37). Catalysed by malate dehydrogenase: mdh (C834K_0755).

Name of this pathway: Carbon fixation in photosynthetic organisms - Chlamydia poikilotherma
KEGG pathway chla00710
Class: Metabolism > Energy metabolism
